A KEGG organism pathway
Organism: Candidatus Nitrotoga arctica (Prokaryotes > Bacteria > Betaproteobacteria > Nitrotoga)
Projected from a reference pathway through KEGG orthologs, so not all of it need apply to this organism.

## Reactions
  Trinitrotoluene => 4-Hydroxylamino-2,6-dinitrotoluene. Trinitrotoluene + 2 NADPH + 2 H+ <=> 4-Hydroxylamino-2,6-dinitrotoluene + 2 NADP+ + H2O (R08014, EC 1.-.-.-). Catalysed by N-ethylmaleimide reductase: nemA (NTG6680_1726), nemA (NTG6680_2089), nemA (NTG6680_3154).
  Trinitrotoluene => 4-Hydroxylamino-2,6-dinitrotoluene. Trinitrotoluene + 2 NADH + 2 H+ <=> 4-Hydroxylamino-2,6-dinitrotoluene + 2 NAD+ + H2O (R08017, EC 1.-.-.-). Catalysed by N-ethylmaleimide reductase: nemA.
  Trinitrotoluene => 2-Hydroxylamino-4,6-dinitrotoluene. Trinitrotoluene + 2 NADH + 2 H+ <=> 2-Hydroxylamino-4,6-dinitrotoluene + 2 NAD+ + H2O (R08042, EC 1.-.-.-). Catalysed by N-ethylmaleimide reductase: nemA.

This pathway is Nitrotoluene degradation - Candidatus Nitrotoga arctica.
KEGG pathway narc00633
Class: Metabolism > Xenobiotics biodegradation and metabolism
